# Cell cycle organisation > mitosis and meiosis > meiotic recombination > meiotic crossover > class I interference-sensitive crossover pathway > DNA helicase (RCK/MER3)

Organism: Fragaria vesca
Source: MapMan bin assignment (PLAZA 5.0)

Genes assigned to this bin (1):
- FvH4_6g51100

Identifier: 13.3.5.5.1.1
Parent bin: Cell cycle organisation > mitosis and meiosis > meiotic recombination > meiotic crossover > class I interference-sensitive crossover pathway
